A KEGG organism pathway
Organism: Riemerella anatipestifer ATCC 11845 = DSM 15868 (Prokaryotes > Bacteria > Bacteroidota > Riemerella)
The steps and any description are KEGG's general ones. This genome's genes are matched to them by orthology.

[Genes]
- rrsA (RA0C_1061): 16S ribosomal RNA [K01977]
- rrsA (RA0C_1321): 16S ribosomal RNA [K01977]
- rrsA (RA0C_1829): 16S ribosomal RNA [K01977]
- rrlA (RA0C_1060): 23S ribosomal RNA [K01980]
- rrlA (RA0C_1320): 23S ribosomal RNA [K01980]
- rrlA (RA0C_1830): 23S ribosomal RNA [K01980]
- rrfA (RA0C_1059): 5S ribosomal RNA [K01985]
- rrfA (RA0C_1319): 5S ribosomal RNA [K01985]
- rrfA (RA0C_1831): 5S ribosomal RNA [K01985]
- RA0C_0494: SSU ribosomal protein s1p [K02945]
- RA0C_1763: SSU ribosomal protein s2p [K02967]
- RA0C_1150: SSU ribosomal protein s3p [K02982]
- RA0C_1131: SSU ribosomal protein s4p [K02986]
- RA0C_1139: SSU ribosomal protein s5p [K02988]
- RA0C_0684: SSU ribosomal protein s6p [K02990]
- RA0C_1671: SSU ribosomal protein s7p [K02992]
- RA0C_1142: SSU ribosomal protein s8p [K02994]
- RA0C_1764: SSU ribosomal protein s9p [K02996]
- RA0C_1673: SSU ribosomal protein s10p [K02946]
- RA0C_1132: SSU ribosomal protein s11p [K02948]
- RA0C_1670: SSU ribosomal protein s12p [K02950]
- RA0C_1133: SSU ribosomal protein s13p [K02952]
- RA0C_1143: SSU ribosomal protein s14p [K02954]
- RA0C_0859: SSU ribosomal protein s15p [K02956]
- RA0C_0869: SSU ribosomal protein s16p [K02959]
- RA0C_1147: SSU ribosomal protein s17p [K02961]
- RA0C_0683: SSU ribosomal protein s18p [K02963]
- RA0C_1117: SSU ribosomal protein s20p [K02968]
- RA0C_1784: SSU ribosomal protein s21p [K02970]
- RA0C_1797: LSU ribosomal protein l1p [K02863]
- RA0C_1152: LSU ribosomal protein l2p [K02886]
- RA0C_1155: LSU ribosomal protein l3p [K02906]
- RA0C_1154: LSU ribosomal protein l4p [K02926]
- RA0C_1144: LSU ribosomal protein l5p [K02931]
- RA0C_1141: LSU ribosomal protein l6p [K02933]
- RA0C_0682: LSU ribosomal protein [K02939]
- RA0C_1798: LSU ribosomal protein l10p [K02864]
- RA0C_1796: LSU ribosomal protein l11p [K02867]
- RA0C_1799: LSU ribosomal protein l12p [K02935]
- RA0C_1765: LSU ribosomal protein l13p [K02871]
- RA0C_1146: LSU ribosomal protein l14p [K02874]
- RA0C_1137: LSU ribosomal protein l15p [K02876]
- RA0C_1149: LSU ribosomal protein l16p [K02878]
- RA0C_1129: LSU ribosomal protein l17p [K02879]
- RA0C_1140: LSU ribosomal protein l18p [K02881]
- RA0C_0422: LSU ribosomal protein [K02884]
- RA0C_0453: LSU ribosomal protein [K02887]
- RA0C_1421: LSU ribosomal protein l21p [K02888]
- RA0C_1151: LSU ribosomal protein l22p [K02890]
- RA0C_1153: LSU ribosomal protein l23p [K02892]
- RA0C_1145: LSU ribosomal protein l24p [K02895]
- RA0C_1529: LSU ribosomal protein l25p [K02897]
- RA0C_1420: LSU ribosomal protein l27p [K02899]
- RA0C_1479: LSU ribosomal protein l28p [K02902]
- RA0C_1148: LSU ribosomal protein l29p [K02904]
- RA0C_1138: LSU ribosomal protein l30p [K02907]
- RA0C_1009: LSU ribosomal protein l31p [K02909]
- RA0C_1262: LSU ribosomal protein l32p [K02911]
- RA0C_1480: LSU ribosomal protein l33p [K02913]
- RA0C_1269: LSU ribosomal protein [K02914]
- RA0C_0452: LSU ribosomal protein [K02916]
- RA0C_1134: LSU ribosomal protein l36p [K02919]

The pathway described above: Ribosome - Riemerella anatipestifer ATCC 11845 = DSM 15868
KEGG pathway rai03010
Class: Genetic Information Processing > Translation
